Butanoate metabolism - Eumetopias jubatus (Steller sea lion)
KEGG pathway eju00650
Organism: Eumetopias jubatus (Steller sea lion) (Eukaryotes > Animals > Mammals > Carnivora)
The steps and any description are KEGG's general ones. This genome's genes are matched to them by orthology.
Class: Metabolism > Carbohydrate metabolism

[GABA (gamma-Aminobutyrate) shunt (module M00027, complete in this genome)]
1) L-Glutamate => 4-Aminobutanoate. L-Glutamate <=> 4-Aminobutanoate + CO2 (R00261, EC 4.1.1.15). Catalysed by glutamate decarboxylase: GAD2 (114217326), GAD1 (114224321).
2) 4-Aminobutanoate <=> Succinate semialdehyde. 4-Aminobutanoate + 2-Oxoglutarate <=> Succinate semialdehyde + L-Glutamate (R01648, EC 2.6.1.19). Catalysed by 4-aminobutyrate aminotransferase / (S)-3-amino-2-methylpropionate transaminase: ABAT (114219935).
3) Succinate semialdehyde => Succinate. Succinate semialdehyde + NAD+ + H2O <=> Succinate + NADH + H+ (R00713, EC 1.2.1.24). Catalysed by succinate-semialdehyde dehydrogenase: ALDH5A1 (114212572).

[Ketone body biosynthesis, acetyl-CoA => acetoacetate/3-hydroxybutyrate/acetone (module M00088, partly present)]
1) Acetyl-CoA <=> Acetoacetyl-CoA. 2 Acetyl-CoA <=> CoA + Acetoacetyl-CoA (R00238, EC 2.3.1.9). Catalysed by acetyl-CoA C-acetyltransferase: ACAT2 (114209259), ACAT1 (114211295).
2) Acetoacetyl-CoA + Acetyl-CoA => (S)-3-Hydroxy-3-methylglutaryl-CoA. (S)-3-Hydroxy-3-methylglutaryl-CoA + CoA <=> Acetyl-CoA + H2O + Acetoacetyl-CoA (R01978, EC 2.3.3.10). Catalysed by hydroxymethylglutaryl-CoA synthase: HMGCS1 (114204795), HMGCS2 (114207937).
3) (S)-3-Hydroxy-3-methylglutaryl-CoA => Acetoacetate + Acetyl-CoA. (S)-3-Hydroxy-3-methylglutaryl-CoA <=> Acetyl-CoA + Acetoacetate (R01360, EC 4.1.3.4). Catalysed by hydroxymethylglutaryl-CoA lyase: HMGCLL1 (114204645), HMGCL (114217134).
4) Acetoacetate <=> (R)-3-Hydroxybutanoate. (R)-3-Hydroxybutanoate + NAD+ <=> Acetoacetate + NADH + H+ (R01361, EC 1.1.1.30). Catalysed by 3-hydroxybutyrate dehydrogenase: BDH1 (114207054).
5) From the product of step 3: Acetoacetate => Acetone. Reaction R01366. No gene is listed for this step.

[Further reactions]
- Acetoacetate <=> Acetoacetyl-CoA. Succinyl-CoA + Acetoacetate <=> Succinate + Acetoacetyl-CoA (R00410, EC 2.8.3.5). Catalysed by 3-oxoacid CoA-transferase: OXCT1 (114204780).
- Acetoacetate => Acetoacetyl-CoA. ATP + Acetoacetate + CoA <=> AMP + Diphosphate + Acetoacetyl-CoA (R01357, EC 6.2.1.16). Catalysed by acetoacetyl-CoA synthetase: AACS (114197826).
- Butanoyl-CoA => Crotonoyl-CoA. Butanoyl-CoA + FAD <=> FADH2 + Crotonoyl-CoA (R01175, EC 1.3.8.1). Catalysed by butyryl-CoA dehydrogenase: ACADS (114219174).
- Butanoic acid => Butanoyl-CoA. ATP + Butanoic acid + CoA <=> AMP + Diphosphate + Butanoyl-CoA (R01176, EC 6.2.1.2). Catalysed by medium-chain acyl-CoA synthetase: 114199696, ACSM3 (114202178), 114202184; medium-chain acyl-CoA ligase / lipoate-activating enzyme: ACSM1 (114199691).
- Crotonoyl-CoA <=> (S)-3-Hydroxybutanoyl-CoA. (S)-3-Hydroxybutanoyl-CoA <=> Crotonoyl-CoA + H2O (R03026, EC 4.2.1.17). Catalysed by enoyl-CoA hydratase: ECHS1 (114221837); enoyl-CoA hydratase / 3-hydroxyacyl-CoA dehydrogenase / 3,2-trans-enoyl-CoA isomerase: EHHADH (114207180); enoyl-CoA hydratase / long-chain 3-hydroxyacyl-CoA dehydrogenase: HADHA (114205821).
- (S)-3-Hydroxybutanoyl-CoA <=> Acetoacetyl-CoA. (S)-3-Hydroxybutanoyl-CoA + NAD+ <=> Acetoacetyl-CoA + NADH + H+ (R01975, EC 1.1.1.35). Catalysed by 3-hydroxyacyl-CoA dehydrogenase: HADH (114222683); enoyl-CoA hydratase / 3-hydroxyacyl-CoA dehydrogenase / 3,2-trans-enoyl-CoA isomerase: EHHADH.
- 2-Oxoglutarate => 2-Hydroxyglutarate. 2-Hydroxyglutarate + FAD <=> 2-Oxoglutarate + FADH2 (R03534, EC 1.1.99.2). Catalysed by 2-hydroxyglutarate dehydrogenase: L2HGDH (114205644).

[Modules complete in this genome]
- GABA (gamma-Aminobutyrate) shunt (M00027)
